Organism: Tardiphaga robiniae. Proteins placed by automatic annotation (unreviewed entries).

Sub-pathway: UMP from uracil
Step 1 of 1: uracil phosphoribosyltransferase (EC 2.4.2.9). Genes: upp (A4A58_14245, A0A163XXC4)
  UMP + diphosphate = 5-phospho-alpha-D-ribose 1-diphosphate + uracil [RHEA:13017]

Pathway: UMP biosynthesis via salvage pathway (pyrimidine metabolism) in Tardiphaga robiniae.
